DUMP biosynthesis in Flexivirga aerilata

Class: Pyrimidine metabolism. Proteins placed by automatic annotation (unreviewed entries).

Sub-pathway: dUMP from dCTP
Step 1 of 1: dCTP deaminase (dUMP-forming) (EC 3.5.4.30). Genes: dcd (HJ588_05100, A0A849AFM9)
  dCTP + 2 H2O = dUMP + NH4(+) + diphosphate [RHEA:19205]

Sub-pathway: dUMP from dCTP (dUTP route)
Step 2 of 2: dUTP diphosphatase (EC 3.6.1.23). Genes: dut (HJ588_11425, A0A849AT24)
  dUTP + H2O = dUMP + diphosphate + H(+) [RHEA:10248]
